Heme O biosynthesis in Microvirga vignae

Class: Porphyrin-containing compound metabolism. Proteins placed by automatic annotation (unreviewed entries).

Sub-pathway: heme O from protoheme
Step 1 of 1: heme o synthase (EC 2.5.1.141). Genes: ctaB (AA309_21345, A0A0H1R7J5)
  heme b + (2E,6E)-farnesyl diphosphate + H2O = Fe(II)-heme o + diphosphate [RHEA:28070]
